5-phospho-alpha-D-ribose 1-diphosphate biosynthesis in Glycomyces terrestris

Class: Metabolic intermediate biosynthesis. Proteins placed by automatic annotation (unreviewed entries).

Sub-pathway: 5-phospho-alpha-D-ribose 1-diphosphate from D-ribose 5-phosphate (route I)
Step 1 of 1: ribose-phosphate diphosphokinase (EC 2.7.6.1). Genes: prs (EIW28_06550, A0A426V072)
  D-ribose 5-phosphate + ATP = 5-phospho-alpha-D-ribose 1-diphosphate + AMP + H(+) [RHEA:15609]
